oxygenic photosynthesis

Organism: Solanum tuberosum
Source: PotatoCyc table of 20230103 (computationally predicted pathway/genome database)

Identifier: PHOTOALL-PWY
Synonyms: C3 photosynthesis
Pathway class: Photosynthesis
Sub-pathways: Calvin-Benson-Bassham cycle; photosynthesis light reactions
Linked pathways: CO2 -> CO2 input
Expected taxonomic range: Glaucocystophyceae; Haptophyceae; Rhizaria; stramenopiles; Cryptophyta; Euglenozoa; Rhodophyta; Cyanobacteriota; Viridiplantae

Summary (from the reference record of this pathway):
Photosynthesis is a process in which energy from sunlight is harvested and used to fix CO2 into carbohydrates. Photosynthesis occurrs in bacteria, algae, phytoplankton and higher plants. During photosynthesis the solar energy is trapped by light-harvesting complexes, and used to split a donor molecule, generating high potential electrons that are channeled to NADP+, forming NADPH, which can be used to reduce CO2.

In oxygenic photosynthesis the donor molecule is water, resulting in the release of molecular dioxygen. Some bacteria perform anoxygenic photosynthesis, in which different donor molecules are used for production of high potential electrons. An example are phototrophic sufur bacteria, which use sulfide, releasing molecular sulfur as a by-product.

Photosynthesis is divided into two general subprocesses: the "light reactions" and the "dark reactions". The light reactions comprise the trapping of sunlight, the production of NADPH and ATP, and the release of molecular dioxygen (see photosynthesis light reactions).

The dark reactions, better known as the Calvin-Benson-Bassham cycle, comprise of the use of NADPH and ATP to fix CO2 and produce carbohydrates.

Reactions in order:
[photosynthesis light reactions]
1. hν [cytosol] + 2 plastoquinone + 4 H+ [out] + 2 H2O [in] => 2 plastoquinol + 4 H+ [in] + dioxygen [in] (EC 1.10.3.9; PSII-RXN)
   enzyme: photosystem II, encoded by Soltu.DM.01G010330, Soltu.DM.01G011570, Soltu.DM.01G014640, Soltu.DM.01G014690, Soltu.DM.01G045420, Soltu.DM.03G004640, Soltu.DM.04G016890, Soltu.DM.04G025670, Soltu.DM.04G038180, Soltu.DM.05G014760, Soltu.DM.05G015670, Soltu.DM.05G016330, Soltu.DM.05G016850, Soltu.DM.06G017900, Soltu.DM.06G019970, Soltu.DM.06G034460, Soltu.DM.08G003990, Soltu.DM.08G016820, Soltu.DM.09G011390, Soltu.DM.10G001730, Soltu.DM.10G007750, Soltu.DM.10G009130, Soltu.DM.12G004650, Soltu.DM.12G017050, Soltu.DM.12G026030, Soltu.DM.12G026040, Soltu.DM.12G026050
2. a plastoquinol + 2 oxidized plastocyanin [in] + 2 H+ [out] => a plastoquinone + 4 H+ [in] + 2 reduced plastocyanin [in] (EC 7.1.1.6; PLASTOQUINOL--PLASTOCYANIN-REDUCTASE-RXN)
   enzyme: plastoquinol-plastocyanin reductase, encoded by Soltu.DM.01G008430, Soltu.DM.01G010320, Soltu.DM.04G009810, Soltu.DM.04G015960, Soltu.DM.10G005740, Soltu.DM.12G022950
3. hν [cytosol] + a reduced plastocyanin [in] + an oxidized ferredoxin [iron-sulfur] cluster [out] => an oxidized plastocyanin [in] + a reduced ferredoxin [iron-sulfur] cluster [out] (EC 1.97.1.12; RXN-15479)
   enzyme: photosystem I, encoded by Soltu.DM.01G043570, Soltu.DM.02G012460, Soltu.DM.03G029440, Soltu.DM.04G009830, Soltu.DM.04G009840, Soltu.DM.05G016340, Soltu.DM.06G029590, Soltu.DM.06G033220, Soltu.DM.06G033230, Soltu.DM.07G027980, Soltu.DM.08G001360, Soltu.DM.08G005050, Soltu.DM.10G000060
4. NADP+ [out] + H+ [out] + 2 reduced ferredoxin [iron-sulfur] cluster [out] <=> 2 oxidized ferredoxin [iron-sulfur] cluster [out] + NADPH [out] (EC 1.18.1.2; 1.18.1.2-RXN)
   no enzyme is linked to this step in the database
[Calvin-Benson-Bassham cycle]
5. glycerone phosphate + D-glyceraldehyde 3-phosphate <=> β-D-fructofuranose 1,6-bisphosphate (EC 4.1.2.13; F16ALDOLASE-RXN)
   enzyme: fructose-bisphosphate aldolase, encoded by Soltu.DM.01G050210, Soltu.DM.02G006160, Soltu.DM.02G024280, Soltu.DM.05G004320, Soltu.DM.07G027740, Soltu.DM.09G004030, Soltu.DM.10G016600, Soltu.DM.10G024820
   follows step 13
6. β-D-fructofuranose 1,6-bisphosphate + H2O => β-D-fructofuranose 6-phosphate + phosphate (EC 3.1.3.11; F16BDEPHOS-RXN; location: periplasm (sensu Gram-negative Bacteria), cytosol)
   enzyme: fructose-1,6-bisphosphatase, encoded by Soltu.DM.01G038130, Soltu.DM.01G038150, Soltu.DM.01G045310, Soltu.DM.04G027060, Soltu.DM.09G001070, Soltu.DM.10G010460, Soltu.DM.10G019970, Soltu.DM.10G019980, Soltu.DM.12G007670
7. β-D-fructofuranose 6-phosphate + D-glyceraldehyde 3-phosphate <=> D-erythrose 4-phosphate + D-xylulose 5-phosphate (EC 2.2.1.1; 2TRANSKETO-RXN)
   enzyme: transketolase, encoded by Soltu.DM.05G020750, Soltu.DM.10G007540
8. D-xylulose 5-phosphate <=> D-ribulose 5-phosphate (EC 5.1.3.1; RIBULP3EPIM-RXN)
   enzyme: ribulose-phosphate 3-epimerase, encoded by Soltu.DM.03G029950, Soltu.DM.05G006110
   follows step 16
9. D-ribulose 5-phosphate + ATP => H+ + D-ribulose-1,5-bisphosphate + ADP (EC 2.7.1.19; PHOSPHORIBULOKINASE-RXN)
   enzyme: phosphoribulokinase, encoded by Soltu.DM.08G021990
   follows step 17
10. D-ribulose-1,5-bisphosphate + CO2 + H2O => 2 3-phospho-D-glycerate + 2 H+ (EC 4.1.1.39; RIBULOSE-BISPHOSPHATE-CARBOXYLASE-RXN)
   enzyme: ribulose bisphosphate carboxylase, encoded by Soltu.DM.02G007030, Soltu.DM.02G025810, Soltu.DM.02G025840, Soltu.DM.03G004480, Soltu.DM.04G009800, Soltu.DM.07G006760
11. 3-phospho-D-glycerate + ATP <=> 3-phospho-D-glyceroyl phosphate + ADP (EC 2.7.2.3; PHOSGLYPHOS-RXN)
   enzyme: phosphoglycerate kinase, encoded by Soltu.DM.07G028580, Soltu.DM.07G028590, Soltu.DM.09G005470
12. 3-phospho-D-glyceroyl phosphate + NADPH + H+ => D-glyceraldehyde 3-phosphate + phosphate + NADP+ (EC 1.2.1.13; 1.2.1.13-RXN)
   enzyme: glyceraldehyde-3-phosphate dehydrogenase, encoded by Soltu.DM.02G000580, Soltu.DM.02G000590, Soltu.DM.04G005250, Soltu.DM.04G037850, Soltu.DM.12G004790
13. D-glyceraldehyde 3-phosphate <=> glycerone phosphate (EC 5.3.1.1; TRIOSEPISOMERIZATION-RXN)
   enzyme: triose-phosphate isomerase, encoded by Soltu.DM.01G050700, Soltu.DM.04G005420, Soltu.DM.04G007490, Soltu.DM.06G004160, Soltu.DM.09G018800, Soltu.DM.10G016940
14. D-sedoheptulose 1,7-bisphosphate <=> glycerone phosphate + D-erythrose 4-phosphate (EC 4.1.2.13; SEDOBISALDOL-RXN)
   no enzyme is linked to this step in the database
15. H2O + D-sedoheptulose 1,7-bisphosphate => D-sedoheptulose 7-phosphate + phosphate (EC 3.1.3.37; SEDOHEPTULOSE-BISPHOSPHATASE-RXN)
   enzyme: sedoheptulose bisphosphatase, encoded by Soltu.DM.05G022620, Soltu.DM.10G010460
16. D-sedoheptulose 7-phosphate + D-glyceraldehyde 3-phosphate <=> D-ribose 5-phosphate + D-xylulose 5-phosphate (EC 2.2.1.1; 1TRANSKETO-RXN)
   enzyme: transketolase, encoded by Soltu.DM.01G014960, Soltu.DM.05G020750, Soltu.DM.10G007540
17. D-ribose 5-phosphate <=> D-ribulose 5-phosphate (EC 5.3.1.6; RIB5PISOM-RXN)
   enzyme: ribose-5-phosphate isomerase, encoded by Soltu.DM.01G036630, Soltu.DM.01G037050, Soltu.DM.02G012610, Soltu.DM.04G002540, Soltu.DM.05G004580

Genes (95): Soltu.DM.01G010330, Soltu.DM.01G011570, Soltu.DM.01G014640, Soltu.DM.01G014690, Soltu.DM.01G045420, Soltu.DM.03G004640, Soltu.DM.04G016890, Soltu.DM.04G025670, Soltu.DM.04G038180, Soltu.DM.05G014760, Soltu.DM.05G015670, Soltu.DM.05G016330, Soltu.DM.05G016850, Soltu.DM.06G017900, Soltu.DM.06G019970, Soltu.DM.06G034460, Soltu.DM.08G003990, Soltu.DM.08G016820, Soltu.DM.09G011390, Soltu.DM.10G001730, Soltu.DM.10G007750, Soltu.DM.10G009130, Soltu.DM.12G004650, Soltu.DM.12G017050, Soltu.DM.12G026030, Soltu.DM.12G026040, Soltu.DM.12G026050, Soltu.DM.01G008430, Soltu.DM.01G010320, Soltu.DM.04G009810, Soltu.DM.04G015960, Soltu.DM.10G005740, Soltu.DM.12G022950, Soltu.DM.01G043570, Soltu.DM.02G012460, Soltu.DM.03G029440, Soltu.DM.04G009830, Soltu.DM.04G009840, Soltu.DM.05G016340, Soltu.DM.06G029590, Soltu.DM.06G033220, Soltu.DM.06G033230, Soltu.DM.07G027980, Soltu.DM.08G001360, Soltu.DM.08G005050, Soltu.DM.10G000060, Soltu.DM.01G050210, Soltu.DM.02G006160, Soltu.DM.02G024280, Soltu.DM.05G004320, Soltu.DM.07G027740, Soltu.DM.09G004030, Soltu.DM.10G016600, Soltu.DM.10G024820, Soltu.DM.01G038130, Soltu.DM.01G038150, Soltu.DM.01G045310, Soltu.DM.04G027060, Soltu.DM.09G001070, Soltu.DM.10G010460, Soltu.DM.10G019970, Soltu.DM.10G019980, Soltu.DM.12G007670, Soltu.DM.05G020750, Soltu.DM.10G007540, Soltu.DM.03G029950, Soltu.DM.05G006110, Soltu.DM.08G021990, Soltu.DM.02G007030, Soltu.DM.02G025810, Soltu.DM.02G025840, Soltu.DM.03G004480, Soltu.DM.04G009800, Soltu.DM.07G006760, Soltu.DM.07G028580, Soltu.DM.07G028590, Soltu.DM.09G005470, Soltu.DM.02G000580, Soltu.DM.02G000590, Soltu.DM.04G005250, Soltu.DM.04G037850, Soltu.DM.12G004790, Soltu.DM.01G050700, Soltu.DM.04G005420, Soltu.DM.04G007490, Soltu.DM.06G004160, Soltu.DM.09G018800, Soltu.DM.10G016940, Soltu.DM.05G022620, Soltu.DM.01G014960, Soltu.DM.01G036630, Soltu.DM.01G037050, Soltu.DM.02G012610, Soltu.DM.04G002540, Soltu.DM.05G004580
